A KEGG organism pathway
Organism: Bordetella trematum (Prokaryotes > Bacteria > Betaproteobacteria > Bordetella)
Projected from a reference pathway through KEGG orthologs, so not all of it need apply to this organism.
Only part of this genome's gene assignments is listed here.

## Reactions
- UDP-glucose <=> UDP-glucuronate. UDP-glucose + H2O + 2 NAD+ <=> UDP-glucuronate + 2 NADH + 2 H+ (R00286, EC 1.1.1.22). Catalysed by UDPglucose 6-dehydrogenase: rkpK (SAMEA390648701027).
- D-Glucose 1-phosphate => UDP-glucose. UTP + D-Glucose 1-phosphate <=> Diphosphate + UDP-glucose (R00289, EC 2.7.7.9). Catalysed by UTP--glucose-1-phosphate uridylyltransferase: gtaB (SAMEA390648700353).
- D-Altronate => 2-Dehydro-3-deoxy-D-gluconate. D-Altronate <=> 2-Dehydro-3-deoxy-D-gluconate + H2O (R01540, EC 4.2.1.7). Catalysed by altronate dehydratase small subunit: SAMEA390648701883; altronate dehydratase large subunit: garD (SAMEA390648701884).
- 2,5-Dioxopentanoate => 2-Oxoglutarate. 2,5-Dioxopentanoate + NAD+ + H2O <=> 2-Oxoglutarate + NADH + H+ (R11768, EC 1.2.1.-). Catalysed by alpha-ketoglutaric semialdehyde dehydrogenase: aldHT (SAMEA390648702385).
- D-Ribulose 5-phosphate <=> D-Xylulose 5-phosphate (R01529, EC 5.1.3.1). Catalysed by ribulose-phosphate 3-epimerase: cbbeP (SAMEA390648700949).
- D-Ribulose 1-phosphate <=> Glycerone phosphate + Glycolaldehyde (R12696, EC 4.1.2.17). Catalysed by L-fuculose-phosphate aldolase: fucA_1 (SAMEA390648701605), fucA_2 (SAMEA390648701859), fucA_3 (SAMEA390648702930).

This pathway is Pentose and glucuronate interconversions - Bordetella trematum.
KEGG pathway btrm00040
Class: Metabolism > Carbohydrate metabolism
